MapMan bin: Protein biosynthesis > ribosome biogenesis > small ribosomal subunit (SSU) > SSU proteome > component RPS12
Species: Marchantia polymorpha
Database: MapMan bin assignment (PLAZA 5.0)
Identifier: 17.1.3.1.13
Parent bin: Protein biosynthesis > ribosome biogenesis > small ribosomal subunit (SSU) > SSU proteome

Genes assigned to this bin (1):
- Mapoly0003s0161
